TGF-beta signaling pathway - Nematolebias whitei (Rio pearlfish)
KEGG pathway nwh04350
Organism: Nematolebias whitei (Rio pearlfish) (Eukaryotes > Animals > Fishes > other Teleostei)
Derived from the reference map by orthology, which does not show that the pathway is active here.
Class: Environmental Information Processing > Signal transduction

The transforming growth factor-beta (TGF-beta) family members, which include TGF-betas, activins and bone morphogenetic proteins (BMPs), are structurally related secreted cytokines found in species ranging from worms and insects to mammals. A wide spectrum of cellular functions such as proliferation, apoptosis, differentiation and migration are regulated by TGF-beta family members. TGF-beta family member binds to the Type II receptor and recruits Type I, whereby Type II receptor phosphorylates and activates Type I. The Type I receptor, in turn, phosphorylates receptor-activated Smads ( R-Smads: Smad1, Smad2, Smad3, Smad5, and Smad8). Once phosphorylated, R-Smads associate with the co-mediator Smad, Smad4, and the heteromeric complex then translocates into the nucleus. In the nucleus, Smad complexes activate specific genes through cooperative interactions with other DNA-binding and coactivator (or co-repressor) proteins.

## Interactions and regulation (reference wiring, genes placed by orthology)
* Key: -> activation, -| inhibition, => induced expression, =| repressed expression, --- binding, -+- dissociation, ..> indirect effect, -/- lost interaction, ... state change.
* bmp16 group (bmp16, bmp2b, admp, bmp4, bmp6) -> bmpr1ba group (bmpr1ba, bmpr1bb, acvr1l, 119413402 [BMPR1A], 119419584 [ACVR1])
* bmpr1ba group -> smad1/smad5/smad9 (phosphorylation)
* bmpr1ba group --- bmpr2b group (bmpr2b, 119419776 [BMPR2], 119429438 [BMPR2], 119428750 [ACVR2A]); the complex of hjv + neo1a
* smad1/smad5/smad9 => 119410254 [HAMP]
* the complex of Fe3+ + tfa -> tfr1b/119414977 [TFRC]
* tfr1b/119414977 [TFRC] -> tfr2
* tfr2 --- hjv
* Fe3+ --- tfa
* neo1a --- hjv
* rgmd/rgma --- bmpr1ba group
* grem1a/grem2a/grem1b -| bmp2b group (bmp16, bmp2b, admp, bmp4, bmp5, bmp6, bmp7b, bmp8a, gdf5, gdf6a, amh, 119412279 [BMP7])
* bmp2b group -> bmpr2b/119419776 [BMPR2]/119429438 [BMPR2]
* nbl1 -| bmp2b group
* chrd -| bmp2b group
* admp group (bmp16, bmp2b, admp, bmp4) -> bmpr1ba group
* nog1/nog2 -| bmp2b group
* smad1/smad5/smad9 => id1 group (id1, id2a, id3, id4)
* mapk1/mapk3 -| smad1/smad5/smad9; smad2 group (smad2, smad3b, 119413553 [SMAD2], 119423984 [SMAD3])
* tmem53/si:dkey-5i3.5/119428493 [TMEM53] -| smad1/smad5/smad9
* lemd3 -| smad1/smad5/smad9; smad2 group
* thbs1b/119427410 [THBS1] -| ltbp1
* ltbp1 -| tgfb1a group (tgfb1a, tgfb5, tgfb3, 119418181 [TGFB3])
* tgfb1a group -> tgfbr2l/119410412 [TGFBR2]/119425817 [TGFBR2]
* tgfbr2l/119410412 [TGFBR2]/119425817 [TGFBR2] -> rhoab group (rhoab, 119411908 [RHOA], 119417602 [RHOA], 119417786 [RHOA], 119417787 [RHOA]); ppp2r1bb group (ppp2r1bb, ppp2cab, 119408500 [PPP2C], 119413777 [PPP2C])
* ppp2r1bb group -> rps6kb1b/rps6kb1a/119422732 [RPS6KB] (dephosphorylation)
* rhoab group -> rock1
* dcn -| tgfb1a group
* tnfa -> smad6b/smad7/119426778 [SMAD6] (indirect effect)
* smad6b/smad7/119426778 [SMAD6] -| smad2 group; smad1/smad5/smad9
* smad6b/smad7/119426778 [SMAD6] --- smurf1/119421555 [SMURF]/119422394 [SMURF]
* smurf1/119421555 [SMURF]/119422394 [SMURF] -| the complex of tgfbr2l/119410412 [TGFBR2]/119425817 [TGFBR2] + tgfbr1b
* tgfbr1b -> smad2 group (phosphorylation)
* zfyve9a/zfyve16 -+- smad2 group
* smad2 group -> the complex of tfdp1a + e2f5/e2f4/119428538 [E2F4_5] + rbl1
* the complex of tfdp1a + e2f5/e2f4/119428538 [E2F4_5] + rbl1 =| mych/myca/119414333 [MYC]
* the complex of skp1 + 119426609 [CUL1] + rbx1 -| smad2 group
* skib/119417779 [SKI] --- the complex of ncor1 + skila + 119425598 [HDAC1_2]/119427172 [HDAC1_2] + sin3aa/119424240 [SIN3A]
* fmoda/fmodb -| tgfb1a group
* emp3a/119417063 [EMP3] --- tgfbr2l/119410412 [TGFBR2]/119425817 [TGFBR2]
* lrrc32/nrros/119408274 [LRRC32] -> tgfb1a group (binding/association)
* tgif1/119412130 [TGIF2] -| smad2 group
* fsta -| inhbab/inhbaa
* inhbab/inhbaa -> 119428750 [ACVR2A]/119414742 [ACVR2B]/119426543 [ACVR2B]
* inhbab/inhbaa -| tgfb1a group; spaw/ndr2/119424564 [NODAL]
* spaw/ndr2/119424564 [NODAL] -> 119428750 [ACVR2A]/119414742 [ACVR2B]/119426543 [ACVR2B]
* lft1 -| tgfb1a group; spaw/ndr2/119424564 [NODAL]
* acvr1l/acvr1ba/119419584 [ACVR1] -> smad2 group (phosphorylation)
* acvr1ba/119419112 [ACVR1C] -> smad2 group (phosphorylation)
* smad2 group => pitx2

## Genes
* skp1 (119420461): S-phase kinase-associated protein 1 [K03094]
* tnfa (119425979): tumor necrosis factor superfamily, member 2 [K03156]
* 119426609: cullin 1 [K03347]
* ppp2r1bb (119411232): serine/threonine-protein phosphatase 2A 65 kDa regulatory subunit A beta isoform [K03456]
* rbx1 (119422119): E3 ubiquitin-protein ligase RBX1 [K03868; EC 2.3.2.32]
* mapk1 (119413751): mitogen-activated protein kinase 1 [K04371; EC 2.7.11.24]
* mapk3 (119421578): mitogen-activated protein kinase 3 isoform X1 [K04371; EC 2.7.11.24]
* mych (119412726): myelocytomatosis oncogene homolog [K04377]
* 119414333: myc proto-oncogene protein [K04377]
* myca (119426681): transcriptional regulator Myc-A [K04377]
* 119408500: serine/threonine-protein phosphatase 2A catalytic subunit beta isoform [K04382; EC 3.1.3.16]
* 119413777: serine/threonine-protein phosphatase 2A catalytic subunit beta isoform [K04382; EC 3.1.3.16]
* ppp2cab (119420453): serine/threonine-protein phosphatase 2A catalytic subunit alpha isoform [K04382; EC 3.1.3.16]
* 119410412: TGF-beta receptor type-2 [K04388; EC 2.7.11.30]
* tgfbr2l (119419339): TGF-beta receptor type-2 [K04388; EC 2.7.11.30]
* 119425817: TGF-beta receptor type-2 [K04388; EC 2.7.11.30]
* ep300b (119421525): histone acetyltransferase p300 [K04498; EC 2.3.1.48]
* crebbpb (119421640): CREB binding protein b [K04498; EC 2.3.1.48]
* crebbpa (119422315): CREB-binding protein isoform X1 [K04498; EC 2.3.1.48]
* 119423384: histone acetyltransferase p300 [K04498; EC 2.3.1.48]
* 119413553: mothers against decapentaplegic homolog 2 [K04500]
* smad2 (119424480): mothers against decapentaplegic homolog 2 [K04500]
* 119411908: rho-related GTP-binding protein RhoA-B [K04513]
* 119417602: rho-related GTP-binding protein RhoA-D [K04513]
* rhoab (119417711): rho-related GTP-binding protein RhoA-B [K04513]
* 119417786: rho-related GTP-binding protein RhoA-C [K04513]
* 119417787: rho-related GTP-binding protein RhoA-C [K04513]
* rock1 (119415171): rho-associated protein kinase 1 isoform X1 [K04514; EC 2.7.11.39]
* ncor1 (119420621): nuclear receptor corepressor 1 [K04650]
* chrd (119411488): chordin [K04657]
* nog1 (119421303): noggin [K04658]
* nog2 (119423454): noggin [K04658]
* dcn (119428376): decorin [K04660]
* fsta (119413859): follistatin-A isoform X1 [K04661]
* bmp4 (119427409): bone morphogenetic protein 4 [K04662]
* bmp5 (119418228): bone morphogenetic protein 5 [K04663]
* gdf5 (119412888): growth differentiation factor 5 [K04664]
* amh (119407944): anti-mullerian hormone [K04665]
* spaw (119413075): nodal [K04666]
* ndr2 (119423695): nodal [K04666]
* 119424564: nodal [K04666]
* inhbab (119415310): inhibin beta A chain [K04667]
* inhbaa (119426461): inhibin beta A chain [K04667]
* lft1 (119418014): left-right determination factor [K04668]
* 119428750: activin receptor type-2A [K04670; EC 2.7.11.30]
* 119419776: bone morphogenetic protein receptor type-2 [K04671; EC 2.7.11.30]
* bmpr2b (119428639): bone morphogenetic protein receptor type-2 [K04671; EC 2.7.11.30]
* 119429438: bone morphogenetic protein receptor type-2 [K04671; EC 2.7.11.30]
* 119413402: bone morphogenetic protein receptor type-1A [K04673; EC 2.7.11.30]
* tgfbr1b (119426509): TGF-beta receptor type-1b [K04674; EC 2.7.11.30]
* 119419584: activin receptor type-1 [K04675; EC 2.7.11.30]
* acvr1l (119427413): activin receptor type-1 [K04675; EC 2.7.11.30]
* smad1 (119422475): mothers against decapentaplegic homolog 1 [K04676]
* smad6b (119416310): mothers against decapentaplegic homolog 6 [K04677]
* 119426778: mothers against decapentaplegic homolog 6 [K04677]
* smurf1 (119421520): E3 ubiquitin-protein ligase SMURF1 [K04678; EC 2.3.2.26]
* 119421555: E3 ubiquitin-protein ligase SMURF2 [K04678; EC 2.3.2.26]
* 119422394: E3 ubiquitin-protein ligase SMURF2 [K04678; EC 2.3.2.26]
* zfyve9a (119415230): MAD, mothers against decapentaplegic interacting protein [K04679]
* zfyve16 (119424932): MAD, mothers against decapentaplegic interacting protein [K04679]
* id1 (119412285): DNA-binding protein inhibitor ID-1 isoform X1 [K04680]
* rbl1 (119412661): retinoblastoma-like protein 1 [K04681]
* e2f5 (119414265): transcription factor E2F5 [K04682]
* e2f4 (119415549): transcription factor E2F4 [K04682]
* 119428538: transcription factor E2F5 [K04682]
* tfdp1a (119419224): transcription factor Dp-1a [K04683]
* sp1 (119411843): transcription factor Sp1 [K04684]
* pitx2 (119408738): pituitary homeobox 2 isoform X1 [K04686]
* rps6kb1b (119411127): ribosomal protein S6 kinase beta-1 [K04688; EC 2.7.11.1]
* rps6kb1a (119420216): ribosomal protein S6 kinase beta-1 [K04688; EC 2.7.11.1]
* 119422732: ribosomal protein S6 kinase beta-2 [K04688; EC 2.7.11.1]
* 119425598: probable histone deacetylase 1-B isoform X1 [K06067; EC 3.5.1.98]
* 119427172: probable histone deacetylase 1-B isoform X1 [K06067; EC 3.5.1.98]
* 119414977: transferrin receptor protein 1 [K06503]
* tfr1b (119426855): transferrin receptor 1b [K06503]
* neo1a (119426873): neogenin [K06766]
* fbn1 (119429491): fibrillin 1 [K06825]
* fmoda (119411977): fibromodulin [K08121]
* fmodb (119416765): fibromodulin [K08121]
* sin3aa (119416080): SIN3 transcription regulator family member Aa [K11644]
* 119424240: paired amphipathic helix protein Sin3a [K11644]
* tgfb1a (119411428): transforming growth factor, beta 1a [K13375]
* tgfb5 (119408933): transforming growth factor beta-2 [K13376]
* 119418181: transforming growth factor beta-3 [K13377]
* tgfb3 (119427883): transforming growth factor beta-3 [K13377]
* acvr1ba (119417624): activin A receptor type 1Ba [K13567; EC 2.7.11.30]
* 119419112: activin receptor type-1C [K13568; EC 2.7.11.30]
* bmpr1ba (119413327): bone morphogenetic protein receptor type-1B [K13578; EC 2.7.11.30]
* bmpr1bb (119424607): bone morphogenetic protein receptor, type IBb [K13578; EC 2.7.11.30]
* 119414742: activin receptor type-2B [K13596; EC 2.7.11.30]
* 119426543: activin receptor type-2B-like [K13596; EC 2.7.11.30]
* tfa (119415083): transferrin-a [K14736]
* bmp6 (119426515): bone morphogenetic protein 6 [K16620]
* 119412279: bone morphogenetic protein 7 [K16621]
* bmp7b (119416789): bone morphogenetic protein 7 [K16621]
* bmp8a (119425531): bone morphogenetic protein 8 [K16622]
* smad5 (119408597): mothers against decapentaplegic homolog 5 [K16790]
* smad9 (119420558): mothers against decapentaplegic homolog 9 [K16791]
* thbs1b (119418329): thrombospondin 1 [K16857]
* 119427410: thrombospondin 1 [K16857]
* id2a (119427366): DNA-binding protein inhibitor ID-2a [K17693]
* id3 (119427847): DNA-binding protein inhibitor ID-3 [K17694]
* id4 (119409562): DNA-binding protein inhibitor ID-4 [K17695]
* skila (119415199): Ski-like protein [K18499]
* tgif1 (119426868): homeobox protein TGIF1 [K19383]
* lemd3 (119428415): inner nuclear membrane protein Man1 [K19410]
* 119412130: proline-rich protein 36-like [K19553]
* nbl1 (119412502): neuroblastoma suppressor of tumorigenicity 1 [K19558]
* ltbp1 (119413942): latent transforming growth factor beta binding protein 1 [K19559]
* smad7 (119424331): mothers against decapentaplegic homolog 7 [K19631]
* gdf6a (119410259): growth differentiation factor 6 [K20012]
* bmp16 (119411253): bone morphogenetic protein 2 [K21283]
* bmp2b (119418474): bone morphogenetic protein 2 [K21283]
* admp (119429488): bone morphogenetic protein 2 [K21283]
* rgmd (119407959): repulsive guidance molecule A [K23096]
* rgma (119416289): repulsive guidance molecule A [K23096]
* hjv (119409843): hemojuvelin [K23100]
* 119410254: hepcidin-like [K23106]
* grem1a (119418332): gremlin [K23318]
* grem2a (119418847): gremlin [K23318]
* grem1b (119427022): gremlin [K23318]
* adamtsl7 (119426437): thrombospondin type-1 domain-containing protein 4 [K23377]
* smad3b (119415770): mothers against decapentaplegic homolog 3 [K23605]
* 119423984: mothers against decapentaplegic homolog 3 [K23605]
* tfr2 (119414834): transferrin receptor protein 2 [K23910]
* emp3a (119411814): epithelial membrane protein 3 [K26257]
* 119417063: epithelial membrane protein 3 [K26257]
* 119408274: transforming growth factor beta activator LRRC32 [K26316]
* lrrc32 (119419879): transforming growth factor beta activator LRRC32 [K26316]
* nrros (119426266): transforming growth factor beta activator LRRC33 [K26317]
* skib (119411809): Ski oncogene [K26503]
* 119417779: Ski oncogene [K26503]
* tmem53 (119414482): transmembrane protein 53 [K28359]
* si:dkey-5i3.5 (119415685): transmembrane protein 53 [K28359]
* 119428493: transmembrane protein 53 [K28359]
